# Peptidoglycan biosynthesis - Corallococcus macrosporus HW-1
KEGG pathway mfu00550
Organism: Corallococcus macrosporus HW-1 (Prokaryotes > Bacteria > Myxococcota > Corallococcus)
The steps and any description are KEGG's general ones. This genome's genes are matched to them by orthology.
Class: Metabolism > Glycan biosynthesis and metabolism

Peptidoglycan is a macromolecule made of long aminosugar strands cross-linked by short peptides. It forms the cell wall in bacteria surrounding the cytoplasmic membrane. The glycan strands are typically comprised of repeating N-acetylglucosamine (GlcNAc) and N-acetylmuramic acid (MurNAc) disaccharides. Each MurNAc is linked to a peptide of three to five amino acid residues. Disaccharide subunits are first assembled on the cytoplasmic side of the bacterial membrane on a polyisoprenoid anchor (lipid I and II). Polymerization of disaccharide subunits by transglycosylases and cross-linking of glycan strands by transpeptidases occur on the other side of the membrane. Bacterial cell wall biosynthesis inhibitors form a major class of antibiotics.

Reactions:
* UDP-N-acetyl-alpha-D-glucosamine => UDP-N-acetyl-3-(1-carboxyvinyl)-D-glucosamine. Phosphoenolpyruvate + UDP-N-acetyl-alpha-D-glucosamine <=> UDP-N-acetyl-3-(1-carboxyvinyl)-D-glucosamine + Orthophosphate (R00660, EC 2.5.1.7). Catalysed by UDP-N-acetylglucosamine 1-carboxyvinyltransferase: LILAB_32520.
* UDP-N-acetyl-3-(1-carboxyvinyl)-D-glucosamine => UDP-N-acetylmuramate. UDP-N-acetylmuramate + NAD+ <=> UDP-N-acetyl-3-(1-carboxyvinyl)-D-glucosamine + NADH + H+ (R03191, EC 1.3.1.98). Catalysed by UDP-N-acetylmuramate dehydrogenase: LILAB_35475.
* UDP-N-acetylmuramate => UDP-N-acetylmuramoyl-L-alanine. ATP + UDP-N-acetylmuramate + L-Alanine <=> ADP + Orthophosphate + UDP-N-acetylmuramoyl-L-alanine (R03193, EC 6.3.2.8). Catalysed by UDP-N-acetylmuramate--alanine ligase: murC (LILAB_35480).
* UDP-N-acetylmuramoyl-L-alanine => UDP-N-acetylmuramoyl-L-alanyl-D-glutamate. ATP + UDP-N-acetylmuramoyl-L-alanine + D-Glutamate <=> ADP + Orthophosphate + UDP-N-acetylmuramoyl-L-alanyl-D-glutamate (R02783, EC 6.3.2.9). Catalysed by UDP-N-acetylmuramoylalanine--D-glutamate ligase: LILAB_35495.
* UDP-N-acetylmuramoyl-L-alanyl-gamma-D-glutamyl-L-lysine + D-Alanyl-D-alanine => UDPMurNAc(oyl-L-Ala-D-gamma-Glu-L-Lys-D-Ala-D-Ala). ATP + UDP-N-acetylmuramoyl-L-alanyl-gamma-D-glutamyl-L-lysine + D-Alanyl-D-alanine <=> ADP + Orthophosphate + UDPMurNAc(oyl-L-Ala-D-gamma-Glu-L-Lys-D-Ala-D-Ala) (R04573, EC 6.3.2.10). Catalysed by UDP-N-acetylmuramoyl-tripeptide--D-alanyl-D-alanine ligase: LILAB_35505.
* UDPMurNAc(oyl-L-Ala-D-gamma-Glu-L-Lys-D-Ala-D-Ala) + di-trans,poly-cis-Undecaprenyl phosphate => MurAc(oyl-L-Ala-D-gamma-Glu-L-Lys-D-Ala-D-Ala)-diphospho-undecaprenol. UDPMurNAc(oyl-L-Ala-D-gamma-Glu-L-Lys-D-Ala-D-Ala) + di-trans,poly-cis-Undecaprenyl phosphate <=> UMP + MurAc(oyl-L-Ala-D-gamma-Glu-L-Lys-D-Ala-D-Ala)-diphospho-undecaprenol (R05629, EC 2.7.8.13). Catalysed by phospho-N-acetylmuramoyl-pentapeptide-transferase: mraY (LILAB_35500).
* MurAc(oyl-L-Ala-D-gamma-Glu-L-Lys-D-Ala-D-Ala)-diphospho-undecaprenol => Undecaprenyl-diphospho-N-acetylmuramoyl-(N-acetylglucosamine)-L-alanyl-gamma-D-glutamyl-L-lysyl-D-alanyl-D-alanine. MurAc(oyl-L-Ala-D-gamma-Glu-L-Lys-D-Ala-D-Ala)-diphospho-undecaprenol + UDP-N-acetyl-alpha-D-glucosamine <=> Undecaprenyl-diphospho-N-acetylmuramoyl-(N-acetylglucosamine)-L-alanyl-gamma-D-glutamyl-L-lysyl-D-alanyl-D-alanine + UDP (R05662, EC 2.4.1.227). Catalysed by UDP-N-acetylglucosamine--N-acetylmuramyl-(pentapeptide) pyrophosphoryl-undecaprenol N-acetylglucosamine transferase: murG (LILAB_35485).
* UDP-N-acetylmuramoyl-L-alanyl-D-glutamate => UDP-N-acetylmuramoyl-L-alanyl-gamma-D-glutamyl-meso-2,6-diaminopimelate. ATP + UDP-N-acetylmuramoyl-L-alanyl-D-glutamate + meso-2,6-Diaminoheptanedioate <=> ADP + Orthophosphate + UDP-N-acetylmuramoyl-L-alanyl-gamma-D-glutamyl-meso-2,6-diaminopimelate (R02788, EC 6.3.2.13). Catalysed by UDP-N-acetylmuramoyl-L-alanyl-D-glutamate--2,6-diaminopimelate ligase: LILAB_35510.
* UDP-N-acetylmuramoyl-L-alanyl-gamma-D-glutamyl-meso-2,6-diaminopimelate + D-Alanyl-D-alanine => UDP-N-acetylmuramoyl-L-alanyl-D-glutamyl-6-carboxy-L-lysyl-D-alanyl-D-alanine. ATP + UDP-N-acetylmuramoyl-L-alanyl-gamma-D-glutamyl-meso-2,6-diaminopimelate + D-Alanyl-D-alanine <=> ADP + Orthophosphate + UDP-N-acetylmuramoyl-L-alanyl-D-glutamyl-6-carboxy-L-lysyl-D-alanyl-D-alanine (R04617, EC 6.3.2.10). Catalysed by UDP-N-acetylmuramoyl-tripeptide--D-alanyl-D-alanine ligase: LILAB_35505.
* UDP-N-acetylmuramoyl-L-alanyl-D-glutamyl-6-carboxy-L-lysyl-D-alanyl-D-alanine + di-trans,poly-cis-Undecaprenyl phosphate => Undecaprenyl-diphospho-N-acetylmuramoyl-L-alanyl-D-glutamyl-meso-2,6-diaminopimeloyl-D-alanyl-D-alanine. UDP-N-acetylmuramoyl-L-alanyl-D-glutamyl-6-carboxy-L-lysyl-D-alanyl-D-alanine + di-trans,poly-cis-Undecaprenyl phosphate <=> UMP + Undecaprenyl-diphospho-N-acetylmuramoyl-L-alanyl-D-glutamyl-meso-2,6-diaminopimeloyl-D-alanyl-D-alanine (R05630, EC 2.7.8.13). Catalysed by phospho-N-acetylmuramoyl-pentapeptide-transferase: mraY.
* Undecaprenyl-diphospho-N-acetylmuramoyl-L-alanyl-D-glutamyl-meso-2,6-diaminopimeloyl-D-alanyl-D-alanine => Undecaprenyl-diphospho-N-acetylmuramoyl-(N-acetylglucosamine)-L-alanyl-D-glutamyl-meso-2,6-diaminopimeloyl-D-alanyl-D-alanine. Undecaprenyl-diphospho-N-acetylmuramoyl-L-alanyl-D-glutamyl-meso-2,6-diaminopimeloyl-D-alanyl-D-alanine + UDP-N-acetyl-alpha-D-glucosamine <=> Undecaprenyl-diphospho-N-acetylmuramoyl-(N-acetylglucosamine)-L-alanyl-D-glutamyl-meso-2,6-diaminopimeloyl-D-alanyl-D-alanine + UDP (R05032, EC 2.4.1.227). Catalysed by UDP-N-acetylglucosamine--N-acetylmuramyl-(pentapeptide) pyrophosphoryl-undecaprenol N-acetylglucosamine transferase: murG.
* UDP-N-acetyl-3-(1-carboxyvinyl)-D-glucosamine => UDP-N-acetylmuramate. UDP-N-acetylmuramate + NADP+ <=> UDP-N-acetyl-3-(1-carboxyvinyl)-D-glucosamine + NADPH + H+ (R03192, EC 1.3.1.98). Catalysed by UDP-N-acetylmuramate dehydrogenase: LILAB_35475.
* D-Alanine <=> D-Alanyl-D-alanine. ATP + 2 D-Alanine <=> ADP + Orthophosphate + D-Alanyl-D-alanine (R01150, EC 6.3.2.4). Catalysed by D-alanine-D-alanine ligase: LILAB_16510, LILAB_35470, LILAB_36195.
* trans,trans-Farnesyl diphosphate => di-trans,poly-cis-Undecaprenyl diphosphate. trans,trans-Farnesyl diphosphate + 8 Isopentenyl diphosphate <=> di-trans,poly-cis-Undecaprenyl diphosphate + 8 Diphosphate (R06447, EC 2.5.1.31). Catalysed by undecaprenyl diphosphate synthase: LILAB_20450.
* di-trans,poly-cis-Undecaprenyl diphosphate => di-trans,poly-cis-Undecaprenyl phosphate. di-trans,poly-cis-Undecaprenyl diphosphate + H2O <=> di-trans,poly-cis-Undecaprenyl phosphate + Orthophosphate (R05627, EC 3.6.1.27). Catalysed by undecaprenyl-diphosphatase: LILAB_13910; undecaprenyl-diphosphatase: LILAB_05785.

Other genes on the map:
* LILAB_34335: monofunctional biosynthetic peptidoglycan transglycosylase [K03814; EC 2.4.99.28]
* LILAB_16715: penicillin-binding protein 1A [K05366; EC 2.4.99.28, 3.4.16.4]
* LILAB_33910: 1A family penicillin-binding protein [K05366; EC 2.4.99.28, 3.4.16.4]
* LILAB_19780: penicillin-binding protein 1C [K05367; EC 2.4.99.28]
* LILAB_20915: penicillin-binding protein 2 [K05515; EC 3.4.16.4]
* LILAB_35515: putative penicillin-binding protein [K03587; EC 3.4.16.4]
* LILAB_23830: penicillin-binding protein transpeptidase domain-containing protein [K05364]
* LILAB_03285: D-alanyl-D-alanine carboxypeptidase/D-alanyl-D-alanine-endopeptidase [K07259; EC 3.4.16.4, 3.4.21.-]
* LILAB_23430: putative D-alanyl-D-alanine carboxypeptidase/D-alanyl-D-alanine-endopeptidase [K07259; EC 3.4.16.4, 3.4.21.-]
* LILAB_17375: beta-lactamase [K21469; EC 3.4.16.4]
* LILAB_24790: D-alanyl-D-alanine carboxypeptidase family protein [K07260; EC 3.4.17.14]
